Carbohydrate-active enzymes of one genome, by CAZy family (JGI protein ids).
Glycoside Hydrolases (GH) in 269 proteins; GlycosylTransferases (GT) in 96 proteins; Polysaccharide Lyases (PL) in 2 proteins; Carbohydrate Esterases (CE) in 17 proteins; Auxiliary Activitys (AA) in 34 proteins; Carbohydrate-Binding Modules (CBM) in 23 proteins

GH1
  76889
  23487
  77124
  159066
  80753
GH2
  548
  8235
  3016
  56759
  167497
  58871
  170617
GH3
  72460
  67320
  21963
  57101
  142924
  174316
  62902
  1773
  342779
  68871
  20804
  141716
GH5
  152080
  299644
  62190
  66541
  60941
  142060
  132546
  339646
  394046
  7413
  8537
  7908
  75566
  73467
GH6
  143016
GH7
  8429
  29488
  104704
GH10
  104393
  7921
  168421
GH11
  177047
  74379
  140828
GH12
  107908
  158587
  492426
GH13
  158095
  152991
  67686
  66944
GH13+CBM20
  3015
  166266
GH13+GH133
  262
GH15
  8565
GH15+CBM20
  65759
GH16
  57884
  1547
  140349
  60920
  63841
  535636
  497877
  3401
  62855
  154782
  76603
GH17
  51024
  148591
  400584
  67231
GH18
  545160
  157127
  68362
  5244
  71720
GH18+CBM1
  69870
GH20
  5941
  144205
GH25
  159512
GH26
  142980
  75586
GH27
  97390
  5855
  66705
  137388
  155233
GH27+CBM13
  546898
GH28
  87053
  74997
  68725
  142194
  101875
  105316
  305039
  67601
  159525
GH29
  72243
GH30
  8433
  4181
  2749
GH31
  100576
  989
  22109
  59181
  138807
  262450
  152468
  7499
  155778
GH31+CBM20+GH31
  71746
GH32
  3678
  1060
GH35
  67218
  66443
  140088
  33187
  164086
  7971
  4067
  9973
  6462
GH36
  27866
  159264
GH37
  538994
GH38
  159861
  148812
GH39
  4743
  165695
GH43
  172086
  72217
  153356
  57887
  152201
  8695
  318266
  161613
  23327
  62620
  62043
GH43+CBM91
  417747
GH45
  3445
  135270
GH47
  4653
  155352
  61726
  7730
  432215
  522
  102382
  60474
  99801
  63544
  74989
GH51
  2752
  153913
  134258
GH53
  419340
GH54
  131271
  8685
GH55
  77707
  136049
  545138
  65583
GH63
  177108
  21560
GH64
  58088
  74829
  2002
  312943
  7911
  70202
GH65+CBMnc
  58305
GH67
  156001
GH71
  74682
  68174
GH72
  131972
  68812
  64051
  157801
GH72+CBM43
  139696
  7622
GH74
  5397
GH76
  150019
  150229
  70858
  163678
  22409
  22757
  5188
GH78
  4699
  2517
  133360
  166623
  140991
  75159
  74011
  71620
  140086
GH79
  130158
  320456
GH81
  147798
GH88
  64438
  156154
  164873
GH89
  100718
GH92
  54535
  6120
  150375
  7625
  539962
  67702
  62410
GH93
  22460
  78184
  472164
GH95
  155548
  157988
GH105
  386443
GH114
  28643
GH125
  7986
  7575
GH127
  174041
  21156
  1649
GH128
  149095
  93871
  159868
  75283
GH130+CE16
  137754
GH131
  26664
GH132
  74598
GH135
  379208
  6716
  149440
GH139
  6944
GH141
  135628
GH142
  7897
GH146
  8173
GH152
  497842
GH154
  64204
  23495
GHnc
  4192
  61086
  155821
  157031
  165091
  53697
  68275
  131418
  152932
  140419
  74927
  72137
  41564
  115991
  28857
  65173
  108957
  134287
GT1
  1346
  73358
  155952
  85727
  4627
  328046
GT2
  7955
  78346
  58758
  3833
  4122
  69794
  151377
  22168
  145879
  66743
  65425
GT3
  8610
GT4
  158403
  134
  62498
  73316
  156615
  544176
GT8
  149453
  71639
  518579
  77877
  147805
  154286
  152764
GT15
  68714
  157675
  56828
GT17
  148718
GT20
  7815
  159180
  130178
GT21
  149811
GT22
  92202
  68549
  32173
  146951
GT24
  1639
GT32
  114967
  59798
  67065
  191902
  22176
  68188
GT33
  156672
GT34
  4374
  195847
  159458
  548540
GT35
  523008
GT39
  155388
  153196
  159964
GT41
  466043
GT48
  284
GT50
  143594
GT57
  477940
  63596
GT58
  43431
GT59
  101680
GT61
  73022
  61557
GT62
  67046
  154920
  283022
  135999
GT66
  151923
GT69
  74982
  64627
GT71
  98889
  75270
  135297
GT76
  59196
GT90
  1789
  5509
  146324
GTnc
  148416
  163339
  508180
  63897
  72291
  152593
  39240
  78711
  38348
  337311
  156055
  96441
  76295
  149826
PL26
  150707
PL42
  152978
CE4
  70683
  151692
  164832
CE5
  167675
  97587
  62794
CE8
  104999
  67006
  159207
CE9
  149158
  153608
CE15
  102299
CE16
  144865
CEnc
  450531
  68064
  139432
AA1
  72327
  730
  3376
  2783
  66930
  8007
  59630
  75644
  149492
  154115
AA2
  27352
  134374
  60064
AA3
  3122
  154842
  168745
  61573
  142497
  131123
  37536
  67930
  8447
  64776
  146456
AA4
  142234
  154876
AA6
  107252
AA8+AA3
  2830
AA9
  48614
  150223
AA11
  62227
AA16
  2027
AAnc
  159607
CBM1
  347628
CBM1+GH5
  149768
CBM18
  201500
CBM18+GH16
  152134
CBM21
  65115
CBM21+GH15
  67688
CBM48
  541765
  139584
CBM48+GH13
  459016
CBM50
  65199
CBM52
  155844
CBM57
  67076
CBM63
  69912

Together, these records describe Acidomyces richmondensis BFW (Aciri1_iso).